Organism: Methylophaga nitratireducenticrescens. Proteins placed by automatic annotation (unreviewed entries).

Member: tRNA (guanine(46)-N(7))-methyltransferase (EC 2.1.1.33). Genes: trmB (Q7A_2188, I1XKT3)
  guanosine(46) in tRNA + S-adenosyl-L-methionine = N(7)-methylguanosine(46) in tRNA + S-adenosyl-L-homocysteine [RHEA:42708]

Pathway: N(7)-methylguanine-tRNA biosynthesis (trna modification) in Methylophaga nitratireducenticrescens.
